Pathway: Lysine biosynthesis - Rhodothermus marinus DSM 4252
KEGG pathway rmr00300
Organism: Rhodothermus marinus DSM 4252 (Prokaryotes > Bacteria > Rhodothermota > Rhodothermus)
Genes are placed on KEGG's reference pathway by orthology. The organism may not use every step.
Class: Metabolism > Amino acid metabolism

[Lysine biosynthesis, succinyl-DAP pathway, aspartate => lysine (module M00016, partly present)]
1) L-Aspartate => 4-Phospho-L-aspartate. ATP + L-Aspartate <=> ADP + 4-Phospho-L-aspartate (R00480, EC 2.7.2.4). Catalysed by aspartate kinase: Rmar_0931; bifunctional aspartokinase / homoserine dehydrogenase 1: Rmar_2222; bifunctional diaminopimelate decarboxylase / aspartate kinase: Rmar_1656.
2) 4-Phospho-L-aspartate => L-Aspartate 4-semialdehyde. L-Aspartate 4-semialdehyde + Orthophosphate + NADP+ <=> 4-Phospho-L-aspartate + NADPH + H+ (R02291, EC 1.2.1.11). Catalysed by aspartate-semialdehyde dehydrogenase: Rmar_0932.
3) L-Aspartate 4-semialdehyde => (2S,4S)-4-Hydroxy-2,3,4,5-tetrahydrodipicolinate. L-Aspartate 4-semialdehyde + Pyruvate <=> (2S,4S)-4-Hydroxy-2,3,4,5-tetrahydrodipicolinate + H2O (R10147, EC 4.3.3.7). Catalysed by 4-hydroxy-tetrahydrodipicolinate synthase: Rmar_1658.
4) (2S,4S)-4-Hydroxy-2,3,4,5-tetrahydrodipicolinate => 2,3,4,5-Tetrahydrodipicolinate. 2,3,4,5-Tetrahydrodipicolinate + NAD+ + H2O <=> (2S,4S)-4-Hydroxy-2,3,4,5-tetrahydrodipicolinate + NADH + H+ (R04198, EC 1.17.1.8). Catalysed by 4-hydroxy-tetrahydrodipicolinate reductase: Rmar_1657. Alternatively: 2,3,4,5-Tetrahydrodipicolinate + NADP+ + H2O <=> (2S,4S)-4-Hydroxy-2,3,4,5-tetrahydrodipicolinate + NADPH + H+ (R04199, EC 1.17.1.8). Catalysed by 4-hydroxy-tetrahydrodipicolinate reductase: Rmar_1657.
5) 2,3,4,5-Tetrahydrodipicolinate => N-Succinyl-2-L-amino-6-oxoheptanedioate. Succinyl-CoA + 2,3,4,5-Tetrahydrodipicolinate + H2O <=> CoA + N-Succinyl-2-L-amino-6-oxoheptanedioate (R04365, EC 2.3.1.117). Catalysed by 2,3,4,5-tetrahydropyridine-2,6-dicarboxylate N-succinyltransferase: Rmar_1660.
6) N-Succinyl-2-L-amino-6-oxoheptanedioate <=> N-Succinyl-LL-2,6-diaminoheptanedioate. N-Succinyl-LL-2,6-diaminoheptanedioate + 2-Oxoglutarate <=> N-Succinyl-2-L-amino-6-oxoheptanedioate + L-Glutamate (R04475, EC 2.6.1.17). Catalysed by acetylornithine/N-succinyldiaminopimelate aminotransferase: Rmar_0947.
7) N-Succinyl-LL-2,6-diaminoheptanedioate => LL-2,6-Diaminoheptanedioate. Reaction R02734. No gene is listed for this step.
8) LL-2,6-Diaminoheptanedioate <=> meso-2,6-Diaminoheptanedioate (R02735, EC 5.1.1.7). Catalysed by diaminopimelate epimerase: Rmar_0755.
9) meso-2,6-Diaminoheptanedioate => L-Lysine. meso-2,6-Diaminoheptanedioate <=> L-Lysine + CO2 (R00451, EC 4.1.1.20). Catalysed by bifunctional diaminopimelate decarboxylase / aspartate kinase: Rmar_1656.

[Further reactions]
- LysW-gamma-L-alpha-aminoadipyl 6-phosphate => LysW-gamma-L-alpha-aminoadipate 6-semialdehyde. LysW-gamma-L-alpha-aminoadipyl 6-phosphate + NADPH + H+ <=> LysW-gamma-L-alpha-aminoadipate 6-semialdehyde + NADP+ + Orthophosphate (R09777, EC 1.2.1.103). Catalysed by [amino group carrier protein]-6-phospho-L-2-aminoadipate/5-phospho-L-glutamate reductase: Rmar_0948.
- meso-2,6-Diaminoheptanedioate => UDP-N-acetylmuramoyl-L-alanyl-gamma-D-glutamyl-meso-2,6-diaminopimelate. ATP + UDP-N-acetylmuramoyl-L-alanyl-D-glutamate + meso-2,6-Diaminoheptanedioate <=> ADP + Orthophosphate + UDP-N-acetylmuramoyl-L-alanyl-gamma-D-glutamyl-meso-2,6-diaminopimelate (R02788, EC 6.3.2.13). Catalysed by UDP-N-acetylmuramoyl-L-alanyl-D-glutamate--2,6-diaminopimelate ligase: Rmar_2705.
- UDP-N-acetylmuramoyl-L-alanyl-gamma-D-glutamyl-meso-2,6-diaminopimelate => UDP-N-acetylmuramoyl-L-alanyl-D-glutamyl-6-carboxy-L-lysyl-D-alanyl-D-alanine. ATP + UDP-N-acetylmuramoyl-L-alanyl-gamma-D-glutamyl-meso-2,6-diaminopimelate + D-Alanyl-D-alanine <=> ADP + Orthophosphate + UDP-N-acetylmuramoyl-L-alanyl-D-glutamyl-6-carboxy-L-lysyl-D-alanyl-D-alanine (R04617, EC 6.3.2.10). Catalysed by UDP-N-acetylmuramoyl-tripeptide--D-alanyl-D-alanine ligase: Rmar_2483.
- L-Homoserine <=> L-Aspartate 4-semialdehyde. L-Homoserine + NAD+ <=> L-Aspartate 4-semialdehyde + NADH + H+ (R01773, EC 1.1.1.3). Catalysed by bifunctional aspartokinase / homoserine dehydrogenase 1: Rmar_2222.
- L-Homoserine <=> L-Aspartate 4-semialdehyde. L-Homoserine + NADP+ <=> L-Aspartate 4-semialdehyde + NADPH + H+ (R01775, EC 1.1.1.3). Catalysed by bifunctional aspartokinase / homoserine dehydrogenase 1: Rmar_2222.

[Compounds on the reference map, across all species]
Acetyl-CoA; 2-Oxoglutarate; L-Lysine; L-Aspartate; L-Homoserine; 2-Oxoadipate; L-Aspartate 4-semialdehyde; N6-(L-1,3-Dicarboxypropyl)-L-lysine; LL-2,6-Diaminoheptanedioate; meso-2,6-Diaminoheptanedioate; L-2-Aminoadipate; (R)-2-Hydroxybutane-1,2,4-tricarboxylate; 4-Phospho-L-aspartate; L-2-Amino-6-oxoheptanedioate; 2,3,4,5-Tetrahydrodipicolinate; (Z)-But-1-ene-1,2,4-tricarboxylate; L-2-Aminoadipate 6-semialdehyde; N6-Acetyl-LL-2,6-diaminoheptanedioate; N-Succinyl-LL-2,6-diaminoheptanedioate; N-Succinyl-2-L-amino-6-oxoheptanedioate; UDP-N-acetylmuramoyl-L-alanyl-gamma-D-glutamyl-meso-2,6-diaminopimelate; UDP-N-acetylmuramoyl-L-alanyl-D-glutamyl-6-carboxy-L-lysyl-D-alanyl-D-alanine; alpha-Aminoadipoyl-S-acyl enzyme; N-Acetyl-L-2-amino-6-oxopimelate; L-2-Aminoadipate adenylate; Homoisocitrate; L-Pyrrolysine; LysW-gamma-L-alpha-aminoadipate; LysW-gamma-L-alpha-aminoadipyl 6-phosphate; LysW-gamma-L-alpha-aminoadipate 6-semialdehyde; LysW-gamma-L-lysine; (2S,4S)-4-Hydroxy-2,3,4,5-tetrahydrodipicolinate; (2R,3R)-3-Methylornithine; (2R,3R)-3-Methylornithinyl-N6-lysine; (2R,3R)-3-Methylglutamyl-5-semialdehyde-N6-lysine

[Related pathways]
- Glycolysis / Gluconeogenesis; Citrate cycle (TCA cycle); Alanine, aspartate and glutamate metabolism; Glycine, serine and threonine metabolism; Lysine degradation; Peptidoglycan biosynthesis; Pyruvate metabolism
